L-valine degradation in Alteromonas pelagimontana

Class: Amino-acid degradation. Proteins placed by automatic annotation (unreviewed entries).

Member: 3-hydroxyisobutyrate dehydrogenase (EC 1.1.1.31). Genes: mmsB (CA267_018255, A0A6M4MHS2)
  3-hydroxy-2-methylpropanoate + NAD(+) = 2-methyl-3-oxopropanoate + NADH + H(+) [RHEA:17681]
